Starch and sucrose metabolism - Pseudonocardia alni
KEGG pathway palq00500
Organism: Pseudonocardia alni (Prokaryotes > Bacteria > Actinomycetota > Pseudonocardia)
Projected from a reference pathway through KEGG orthologs, so not all of it need apply to this organism.
Only part of this genome's gene assignments is listed here.
Class: Metabolism > Carbohydrate metabolism

## Glycogen biosynthesis, glucose-1P => glycogen/starch (module M00854, complete in this genome)
Step 1: D-Glucose 1-phosphate => UDP-glucose. Reaction R00289.
Step 2: UDP-glucose => Amylose. UDP-glucose + Amylose <=> UDP + Amylose (R00292, EC 2.4.1.11). Catalysed by glycogen synthase: PaSha_16880.
Step 3: From the substrate of step 1: D-Glucose 1-phosphate => ADP-glucose. ATP + D-Glucose 1-phosphate <=> Diphosphate + ADP-glucose (R00948, EC 2.7.7.27). Catalysed by glucose-1-phosphate adenylyltransferase: glgC (PaSha_06060).
Step 4: ADP-glucose => Amylose. Reaction R02421.
Step 5: Amylose <=> Starch (R02110, EC 2.4.1.18). Catalysed by 1,4-alpha-glucan branching enzyme: glgB (PaSha_16750).

## Trehalose biosynthesis, D-glucose-1P => trehalose (module M00565, partly present)
Step 1: D-Glucose 1-phosphate => ADP-glucose. Reaction R00948 (glgC), as in step 3 of module M00854.
Step 2: ADP-glucose => Amylose. Reaction R02421.
Step 3: Amylose => Starch. Reaction R02110 (glgB), as in step 5 of module M00854.
Step 4: Starch => Maltodextrin. Starch + n H2O <=> (n+1) Maltodextrin (R11261, EC 3.2.1.68). Catalysed by isoamylase: glgX (PaSha_00275), glgX (PaSha_16815).
Step 5: Maltodextrin <=> 1-alpha-D-[(1->4)-alpha-D-Glucosyl](n-1)-alpha-D-glucopyranoside (R01824, EC 5.4.99.15). Catalysed by (1->4)-alpha-D-glucan 1-alpha-D-glucosylmutase: treY (PaSha_00280).
Step 6: 1-alpha-D-[(1->4)-alpha-D-Glucosyl](n-1)-alpha-D-glucopyranoside => alpha,alpha-Trehalose. 1-alpha-D-[(1->4)-alpha-D-Glucosyl](n-1)-alpha-D-glucopyranoside + H2O <=> alpha,alpha-Trehalose + Maltodextrin (R11256, EC 3.2.1.141). Catalysed by maltooligosyltrehalose trehalohydrolase: treZ (PaSha_00290).

## Glycogen degradation, glycogen => glucose-6P (module M00855, partly present)
Step 1: Starch => D-Glucose 1-phosphate. Starch + Orthophosphate <=> Amylose + D-Glucose 1-phosphate (R02111, EC 2.4.1.1). Catalysed by glycogen phosphorylase: glgP (PaSha_16790); 4-alpha-glucanotransferase: malQ (PaSha_08185).
Step 2: D-Glucose 1-phosphate <=> D-Glucose 6-phosphate (R08639, EC 5.4.2.2). Catalysed by phosphoglucomutase: PaSha_24340.

## Further reactions
  D-Glucose 6-phosphate <=> D-Fructose 6-phosphate (R00771, EC 5.3.1.9). Catalysed by glucose-6-phosphate isomerase: pgi (PaSha_20930).
  alpha,alpha'-Trehalose 6-phosphate => alpha,alpha-Trehalose. alpha,alpha'-Trehalose 6-phosphate + H2O <=> alpha,alpha-Trehalose + Orthophosphate (R02778, EC 3.1.3.12). Catalysed by trehalose 6-phosphate phosphatase: otsB (PaSha_12580).
  D-Glucose 1-phosphate + ADP-glucose => alpha-Maltose 1-phosphate. ADP-glucose + D-Glucose 1-phosphate <=> ADP + alpha-Maltose 1-phosphate (R11530, EC 2.4.1.342). Catalysed by alpha-maltose-1-phosphate synthase: glgA (PaSha_06065).
  Maltose => D-Glucose + Amylose. Amylose + n D-Glucose <=> n Maltose (R05196, EC 2.4.1.25). Catalysed by 4-alpha-glucanotransferase: malQ.

## Modules complete in this genome
  Glycogen biosynthesis, glucose-1P => glycogen/starch (M00854)
